L-homocysteine biosynthesis in Bradyrhizobium forestalis

Class: Amino-acid biosynthesis. Proteins placed by automatic annotation (unreviewed entries).

Sub-pathway: L-homocysteine from S-adenosyl-L-homocysteine
Step 1 of 1: adenosylhomocysteinase (EC 3.13.2.1). Genes: ahcY (CVM73_21380, A0A2M8R5U8)
  S-adenosyl-L-homocysteine + H2O = L-homocysteine + adenosine [RHEA:21708]
